# ABC transporters - Piscinibacter gummiphilus
KEGG pathway rgu02010
Organism: Piscinibacter gummiphilus (Prokaryotes > Bacteria > Betaproteobacteria > Piscinibacter)
Projected from a reference pathway through KEGG orthologs, so not all of it need apply to this organism.
Class: Environmental Information Processing > Membrane transport

The ATP-binding cassette (ABC) transporters form one of the largest known protein families, and are widespread in bacteria, archaea, and eukaryotes. They couple ATP hydrolysis to active transport of a wide variety of substrates such as ions, sugars, lipids, sterols, peptides, proteins, and drugs. The structure of a prokaryotic ABC transporter usually consists of three components; typically two integral membrane proteins each having six transmembrane segments, two peripheral proteins that bind and hydrolyze ATP, and a periplasmic (or lipoprotein) substrate-binding protein. Many of the genes for the three components form operons as in fact observed in many bacterial and archaeal genomes. On the other hand, in a typical eukaryotic ABC transporter, the membrane spanning protein and the ATP-binding protein are fused, forming a multi-domain protein with the membrane-spanning domain (MSD) and the nucleotide-binding domain (NBD).

Interactions and regulation (reference wiring, genes placed by orthology):
* Key: -> activation, -| inhibition, => induced expression, =| repressed expression, --- binding, -+- dissociation, ..> indirect effect, -/- lost interaction, ... state change.
* Sulfate/Thiosulfate is linked to the complex of A4W93_10600 [cysA] + A4W93_10595 [cysW] + A4W93_10590 [cysU] + A4W93_10585 [cysP] (relation type not given)
* Tungstate is linked to A4W93_28730 [tupA] (relation type not given)
* Nitrate/Nitrite/Cyanate is linked to the complex of A4W93_09385 [nrtC]/A4W93_27005 [nrtC] + A4W93_09390 [nrtB]/A4W93_27010 [nrtB] + A4W93_09395 [nrtA]/A4W93_27015 [nrtA] (relation type not given)
* Alkanesulfonate is linked to the complex of A4W93_03845 [ssuB] group (A4W93_03845 [ssuB], A4W93_08565 [ssuB], A4W93_10565 [ssuB], A4W93_13900 [ssuB], A4W93_15250 [ssuB], A4W93_16130 [ssuB]) + A4W93_03840 [ssuC] group (A4W93_03840 [ssuC], A4W93_08570 [ssuC], A4W93_10560 [ssuC], A4W93_13895 [ssuC], A4W93_15240 [ssuC], A4W93_15245 [ssuC]) + A4W93_03835 [ssuA] group (A4W93_03835 [ssuA], A4W93_05590 [ssuA], A4W93_07395 [ssuA], A4W93_08560 [ssuA], A4W93_10545 [ssuA], A4W93_13905 [ssuA], A4W93_15195 [ssuA]) (relation type not given)
* Fe3+ is linked to the complex of A4W93_25430 [afuC] + A4W93_25425 [afuB] + A4W93_08540 [afuA] (relation type not given)
* Molybdate is linked to the complex of A4W93_22915 [modC] + A4W93_22910 [modB] + A4W93_03470 [modA]/A4W93_22905 [modA] (relation type not given)
* Maltose/Maltodextrin is linked to the complex of A4W93_04275 [malK] group (A4W93_04275 [malK], A4W93_14360 [malK], A4W93_18795 [malK], A4W93_04210 [msmX], A4W93_08765 [msmX]) + malG + malF + malE (relation type not given)
* Betaine/Choline/L-Proline is linked to the complex of A4W93_18005 [proV] + A4W93_18010 [proW] + proX (relation type not given)
* Betaine/Choline/L-Proline is linked to A4W93_03340 [opuC] (relation type not given)
* Galactose oligosaccharide/Cyclomaltodextrin/Maltodextrin is linked to A4W93_04275 [malK] group (relation type not given)
* Melibiose/Raffinose/Isomaltotriose is linked to A4W93_04210 [msmX]/A4W93_08765 [msmX] (relation type not given)
* Mannitol/D-Sorbitol is linked to the complex of A4W93_04275 [malK] group + A4W93_13115 [smoG]/A4W93_18790 [smoG] + A4W93_13120 [smoF]/A4W93_18785 [smoF] + A4W93_18780 [smoE] (relation type not given)
* Sucrose/Maltose/alpha,alpha-Trehalose is linked to A4W93_04210 [msmX]/A4W93_08765 [msmX] (relation type not given)
* alpha,alpha-Trehalose/Maltose is linked to A4W93_04275 [malK]/A4W93_14360 [malK]/A4W93_18795 [malK] (relation type not given)
* Cellobiose is linked to the complex of A4W93_04210 [msmX]/A4W93_08765 [msmX] + A4W93_14345 [cebF] + A4W93_14340 [cebE]/A4W93_22140 [cebE] (relation type not given)
* alpha-1,5-L-Arabinobiose/alpha-1,5-L-Arabinotriose/alpha-1,5-L-Arabinotetraose is linked to A4W93_04210 [msmX]/A4W93_08765 [msmX] (relation type not given)
* Chitobiose is linked to A4W93_04210 [msmX]/A4W93_08765 [msmX] (relation type not given)
* D-Glucose/D-Mannose is linked to A4W93_04210 [msmX]/A4W93_08765 [msmX] (relation type not given)

Genes:
* A4W93_10585: thiosulfate transporter subunit [K02048]
* A4W93_10570: sulfate transporter subunit [K23163]
* A4W93_10590: sulfate ABC transporter permease subunit CysT [K02046]
* A4W93_10595: sulfate ABC transporter permease subunit CysW [K02047]
* A4W93_10600: sulfate ABC transporter ATP-binding protein [K02045; EC 7.3.2.3]
* A4W93_28730: hypothetical protein [K05772]
* A4W93_09395: nitrate transporter [K15576]
* A4W93_27015: nitrate ABC transporter substrate-binding protein [K15576]
* A4W93_09390: nitrate ABC transporter, permease protein [K15577]
* A4W93_27010: nitrate ABC transporter, permease protein [K15577]
* A4W93_09385: nitrate ABC transporter ATP-binding protein [K15578; EC 7.3.2.4]
* A4W93_27005: nitrate/sulfonate/bicarbonate ABC transporter ATP-binding protein [K15578; EC 7.3.2.4]
* A4W93_03835: nitrate ABC transporter substrate-binding protein [K15553]
* A4W93_05590: ABC transporter substrate-binding protein [K15553]
* A4W93_07395: sulfonate ABC transporter substrate-binding protein [K15553]
* A4W93_08560: nitrate ABC transporter substrate-binding protein [K15553]
* A4W93_10545: ABC transporter substrate-binding protein [K15553]
* A4W93_13905: nitrate ABC transporter substrate-binding protein [K15553]
* A4W93_15195: nitrate ABC transporter substrate-binding protein [K15553]
* A4W93_03840: ABC transporter permease [K15554]
* A4W93_08570: ABC transporter permease [K15554]
* A4W93_10560: ABC transporter permease [K15554]
* A4W93_13895: ABC transporter permease [K15554]
* A4W93_15240: sulfonate ABC transporter [K15554]
* A4W93_15245: taurine ABC transporter permease [K15554]
* A4W93_03845: sulfonate ABC transporter ATP-binding protein [K15555; EC 7.6.2.14]
* A4W93_08565: mannosyltransferase [K15555; EC 7.6.2.14]
* A4W93_10565: sulfonate ABC transporter ATP-binding protein [K15555; EC 7.6.2.14]
* A4W93_13900: sulfonate ABC transporter ATP-binding protein [K15555; EC 7.6.2.14]
* A4W93_15250: sulfonate ABC transporter ATP-binding protein [K15555; EC 7.6.2.14]
* A4W93_16130: sulfonate ABC transporter ATP-binding protein [K15555; EC 7.6.2.14]
* A4W93_03470: molybdenum ABC transporter substrate-binding protein [K02020]
* A4W93_22905: molybdate ABC transporter substrate-binding protein [K02020]
* A4W93_22910: molybdenum ABC transporter permease subunit [K02018]
* A4W93_22915: ABC transporter ATP-binding protein [K02017; EC 7.3.2.5]
* A4W93_08540: iron ABC transporter substrate-binding protein [K02012]
* A4W93_25425: iron ABC transporter permease [K02011]
* A4W93_25430: ABC transporter [K02010; EC 7.2.2.7]
* proX (A4W93_18015): glycine betaine ABC transporter substrate-binding protein [K02002]
* A4W93_18010: ABC transporter permease [K02001]
* A4W93_18005: glycine betaine/L-proline ABC transporter ATP-binding protein [K02000; EC 7.6.2.9]
* A4W93_03340: ABC transporter permease [K05845, K05846]
* malE (A4W93_04120): maltose ABC transporter substrate-binding protein MalE [K10108]
* malE (A4W93_04270): maltose ABC transporter substrate-binding protein MalE [K10108]
* malF (A4W93_04265): maltose transporter [K10109]
* malG (A4W93_04260): maltose transporter permease [K10110]
* A4W93_04275: ABC transporter [K10111; EC 7.5.2.-]
* A4W93_14360: sugar ABC transporter ATP-binding protein [K10111; EC 7.5.2.-]
* A4W93_18795: ABC transporter ATP-binding protein [K10111; EC 7.5.2.-]
* A4W93_04210: sugar ABC transporter ATP-binding protein [K10112; EC 7.5.2.-]
* A4W93_08765: ABC transporter ATP-binding protein [K10112; EC 7.5.2.-]
* A4W93_18780: sugar ABC transporter substrate-binding protein [K10227]
* A4W93_13120: sugar ABC transporter permease [K10228]
* A4W93_18785: sugar ABC transporter permease [K10228]
* A4W93_13115: sugar ABC transporter permease [K10229]
* A4W93_18790: sugar ABC transporter permease [K10229]
* A4W93_14340: sugar ABC transporter substrate-binding protein [K10240]
* A4W93_22140: sugar ABC transporter substrate-binding protein [K10240]
* A4W93_14345: cytochrome [K10241]

Compounds on the reference map, across all species:
Orthophosphate; L-Glutamate; D-Glucose; Heme; Manganese; Glycine; Zinc cation; L-Alanine; L-Lysine; L-Aspartate; Glutathione; Sulfate; L-Arginine; L-Glutamine; L-Serine; Copper; L-Ornithine; L-Phenylalanine; Urea; Nitrite; Sucrose; sn-Glycerol 3-phosphate; D-Fructose; Oligopeptide; Dipeptide; Choline; Glycerol; Biotin; D-Ribose; L-Leucine; Putrescine; L-Histidine; myo-Inositol; N-Acetyl-D-glucosamine; L-Proline; L-Amino acid; D-Mannose; Cobalt ion; D-Xylose; L-Valine; Cellobiose; L-Threonine; Maltose; Adenosine; Lactose; Nitrate; Taurine; Riboflavin; L-Arabinose; HCO3-; Nickel; Inosine; Uridine; Spermidine; Thiosulfate; Deoxyguanosine; D-Galacturonate; Lipopolysaccharide; Thiamine; Xylitol; Guanosine; Mannitol; L-Isoleucine; 5-Aminolevulinate; Pectate; Cytidine; Carnitine; L-Cystine; Raffinose; Erythritol; Deoxyuridine; Deoxyadenosine; Betaine; D-Sorbitol; D-Methionine; Phospholipid; Deoxycytidine; Choline sulfate; Cyclomaltodextrin; alpha,alpha-Trehalose; Orthophosphoric monoester; Hydroxyproline; Inositol 1-phosphate; 4-Trimethylammoniobutanoate; 4-Amino-5-hydroxymethyl-2-methylpyrimidine; Sodium cation; Cyanate; D-Allose; Phthalate; Xylobiose; Bacitracin; Chitobiose; Nopaline; D-Rhamnose; Xanthosine; Lipoprotein; Maltotriose; Maltodextrin; Oleandomycin; Isomaltotriose; Digalacturonate; 2-Aminoethylphosphonate; Galactose oligosaccharide; Methyl beta-D-galactoside; (E)-4-(Trimethylammonio)but-2-enoate; Octopine; Ciprofloxacin; Melibiose; Deoxyinosine; Vitamin B12; Fe(III)hydroxamate; Fe(III)dicitrate; Fe-enterobactin; Molybdate; Norfloxacin; Capsular polysaccharide; Lipo-oligosaccharide; Teichoic acid; Hemine; Sparfloxacin; Moxifloxacin; Polymyxin B; Colistin sulfate; Fe2+; Fe3+; Alkanesulfonate; Coelichelin; AI-2; Mannopine; Nickel(2+); N-Formyl-4-amino-5-aminomethyl-2-methylpyrimidine; alpha-1,5-L-Arabinobiose; alpha-1,5-L-Arabinotriose; alpha-1,5-L-Arabinotetraose; Aldotetraouronic acid; Tungstate; D-Galactofuranose; S-Methyl-L-cysteine; Maltotetraose
